Organism: Chlorocebus sabaeus
Source: Rat Genome Database Pathway Ontology annotations
Evidence codes: ISO sequence orthology

Genes annotated directly (17):
- MTHFR (methylenetetrahydrofolate reductase): ISO PMID:20814827
- PNMT (phenylethanolamine N-methyltransferase): ISO PMID:12438084
- NNMT (nicotinamide N-methyltransferase): ISO PMID:15922112
- PRMT5 (protein arginine methyltransferase 5): ISO PMID:15866169
- AS3MT (arsenite methyltransferase): ISO PMID:11790780
- SETDB1 (SET domain bifurcated histone lysine methyltransferase 1): ISO PMID:11959841
- PRMT1 (protein arginine methyltransferase 1): ISO PMID:15866169
- COMT (catechol-O-methyltransferase): ISO PMID:12584150
- PEMT (phosphatidylethanolamine N-methyltransferase): ISO PMID:8344945
- PRMT6 (protein arginine methyltransferase 6): ISO PMID:15866169
- RNMT (RNA guanine-7 methyltransferase): ISO PMID:11472630
- CARM1 (coactivator associated arginine methyltransferase 1): ISO PMID:15866169
- HNMT (histamine N-methyltransferase): ISO PMID:11566133
- GAMT (guanidinoacetate N-methyltransferase): ISO PMID:15533043
- AHCY (adenosylhomocysteinase): ISO PMID:11741948; ISO PMID:20814827
- PCMT1 (protein-L-isoaspartate (D-aspartate) O-methyltransferase): ISO PMID:8263531
- DNMT1 (DNA methyltransferase 1): ISO PMID:12473678

Further genes annotated to more specific terms (11):
- ALDH7A1 (aldehyde dehydrogenase 7 family member A1)
- BHMT (betaine--homocysteine S-methyltransferase)
- CBS (cystathionine beta-synthase)
- CDO1 (cysteine dioxygenase type 1)
- CHDH (choline dehydrogenase)
- CSAD (cysteine sulfinic acid decarboxylase)
- CTH (cystathionine gamma-lyase)
- MAT2A (methionine adenosyltransferase 2A)
- MAT2B (methionine adenosyltransferase 2 non-catalytic beta subunit)
- MTR (5-methyltetrahydrofolate-homocysteine methyltransferase)
- MTRR (5-methyltetrahydrofolate-homocysteine methyltransferase reductase)

Pathway: homocysteine metabolic pathway
Homocysteine (Hcy) metabolism is at the intersection of two pathways: the remethylation pathway that regenerates methionine and thus the methionine cycle and the transsulfuration pathway that gives rise to cysteine and derivatives. The Hcy pathway also engages choline, folate and vitamin metabolism and links to the metabolism of other amino acids and compounds.
Identifier: PW:0000398
Parent terms: is a metabolic pathway of other amino acids; part of S-adenosylmethionine homeostasis pathway
Child terms with annotated genes: remethylation pathway of homocysteine metabolism - cobalamin dependent (3); transsulfuration pathway of homocysteine metabolism (4); remethylation pathway of homocysteine metabolism - cobalamin independent, betaine dependent (8)
